Calvin cycle

Organism: Oryza sativa Indica Group
Source: Plant Reactome R-OSI-1119519; GO: reductive pentose-phosphate cycle (GO:0019253)

Inferred computationally, by protein orthology, from the curated rice pathway; names of forms and residue numbers follow that pathway's proteins.

Parent pathway: Carbohydrate metabolism

Steps (the source gives no order; links and order are inferred where one step's product is used by another):

(1) Sedoheptulose-bisphosphatase
H2O + D-sedoheptulose-1,7-bisphosphate -> Pi + D-sedoheptulose-7-phosphate
Compartment: plastid stroma
Catalyst: BGIOSGA009376, sedoheptulose-bisphosphatase activity (EC 3.1.3.37)
Where:
  D-sedoheptulose-1,7-bisphosphate = sedoheptulose 1,7-bisphosphate(4-)
  D-sedoheptulose-7-phosphate = sedoheptulose 7-phosphate(2-)
Next: step 2

(2) Transketolase
D-glyceraldehyde-3-phosphate + D-sedoheptulose-7-phosphate -> D-ribose-5-phosphate + D-xylulose-5-phosphate
Compartment: plastid stroma
Catalyst: BGIOSGA021999, transketolase activity (EC 2.2.1.1)
Where:
  D-glyceraldehyde-3-phosphate = glyceraldehyde 3-phosphate
  D-ribose-5-phosphate = aldehydo-D-ribose 5-phosphate
Next: step 12, step 3

(3) Ribose 5-phosphate epimerase
D-ribose-5-phosphate -> D-ribulose-5-phosphate
Compartment: plastid stroma
Catalyst: Ribose-5-phosphate isomerase, ribose-5-phosphate isomerase activity (EC 5.3.1.6)
Where:
  Ribose-5-phosphate isomerase = any of BGIOSGA009714, BGIOSGA024728, BGIOSGA016111
Next: step 4

(4) Phosphoribulokinase
D-ribulose-5-phosphate + ATP -> D-ribulose-1,5-bisphosphate + ADP
Compartment: plastid stroma
Catalyst: BGIOSGA008865, phosphoribulokinase activity (EC 2.7.1.19)
Where:
  D-ribulose-1,5-bisphosphate = D-ribose 1,5-bisphosphate
Next: step 5

(5) Ribulose-bisphosphate carboxylase
D-ribulose-1,5-bisphosphate + CO2 + H2O -> 3PG + H+
Compartment: plastid stroma
Catalyst: ribulose bisphosphate carboxylase, ribulose-bisphosphate carboxylase activity (EC 4.1.1.39)
Where:
  3PG = 3-phosphonato-D-glycerate(3-)
  ribulose bisphosphate carboxylase = any of BGIOSGA018498, BGIOSGA037257, BGIOSGA037260
Next: step 6

(6) 1,3-bisphospho-D-glycerate + ADP <=> 3-phosphoglycerate + ATP
3PG + ATP -> ADP + 1,3-Bisphospho-D-glycerate
Compartment: plastid stroma
Catalyst: phosphoglycerate kinase, phosphoglycerate kinase activity (EC 2.7.2.3)
Where:
  1,3-Bisphospho-D-glycerate = 3-phosphonato-D-glyceroyl phosphate(4-)
  phosphoglycerate kinase = any of BGIOSGA004619, BGIOSGA007623, BGIOSGA020715
Follows, from another pathway: D-glyceraldehyde 3-phosphate + NAD+ + orthophosphate <=> 1,3-bisphospho-D-glycerate + NADH + H+ [cytosol] (in Cytosolic glycolysis)
Next: step 7

(7) Glyceraldehyde-3-phosphate dehydrogenase (NAD(P)) (phosphorylating)
1,3-Bisphospho-D-glycerate + NAD(P)H -> D-glyceraldehyde-3-phosphate + NAD(P)+ + Pi
Compartment: plastid stroma
Catalyst: BGIOSGA016539, glyceraldehyde-3-phosphate dehydrogenase (phosphorylating, [NAD(P)+] ) activity (EC 1.2.1.59)
Where:
  NAD(P)H = any of NADH, NADPH
  NAD(P)+ = any of NAD+, NADP+
Follows, from another pathway: 1,3-bisphospho-D-glycerate + ADP <=> 3-phosphoglycerate + ATP [cytosol] (in Cytosolic glycolysis)
Next: step 2, step 8, step 9, step 11

(8) D-glyceraldehyde 3-phosphate <=> dihydroxyacetone phosphate
D-glyceraldehyde-3-phosphate -> DHAP
Compartment: plastid stroma
Catalyst: Triosephosphate isomerase, triose-phosphate isomerase activity (EC 5.3.1.1)
Where:
  DHAP = glycerone phosphate(2-)
  Triosephosphate isomerase = any of BGIOSGA029371, BGIOSGA004775
Follows, from another pathway: Fructose 1,6-bisphosphate <=> dihydroxyacetone phosphate + glyceraldehyde 3-phosphate [cytosol] (in Cytosolic glycolysis)
Next: step 9

(9) Fructose 1,6-bisphosphate <=> dihydroxyacetone phosphate + glyceraldehyde 3-phosphate
DHAP + D-glyceraldehyde-3-phosphate -> D-Fructose 1,6-bisphosphate
Compartment: plastid stroma
Catalyst: fructose-bisphospate aldolase, fructose-bisphosphate aldolase activity (EC 4.1.2.13)
Where:
  D-Fructose 1,6-bisphosphate = beta-D-fructofuranose 1,6-bisphosphate(4-)
  fructose-bisphospate aldolase = any of BGIOSGA022654, BGIOSGA023247, BGIOSGA000301, BGIOSGA019844, BGIOSGA027739, BGIOSGA016558
Follows, from another pathway: D-glyceraldehyde 3-phosphate + NAD+ + orthophosphate <=> 1,3-bisphospho-D-glycerate + NADH + H+ [cytosol] (in Cytosolic glycolysis)
Next: step 10

(10) Fructose-bisphosphatase
D-Fructose 1,6-bisphosphate + H2O -> Fru(6)P + Pi
Compartment: plastid stroma
Catalyst: fructose-1,6-bisphosphatase, fructose 1,6-bisphosphate 1-phosphatase activity (EC 3.1.3.11)
Where:
  Fru(6)P = D-fructofuranose 6-phosphate(2-)
  fructose-1,6-bisphosphatase = any of OsI_10887, BGIOSGA020726
Follows, from another pathway: Fructose 1,6-bisphosphate <=> dihydroxyacetone phosphate + glyceraldehyde 3-phosphate [cytosol] (in Cytosolic glycolysis)
Next: step 11

(11) Transketolase
Fru(6)P + D-glyceraldehyde-3-phosphate -> D-xylulose-5-phosphate + D-erythrose-4-phosphate
Compartment: plastid stroma
Catalyst: BGIOSGA021999, transketolase activity (EC 2.2.1.1)
Next: step 12

(12) ribulose phosphate 3-epimerase
D-xylulose-5-phosphate -> D-ribulose-5-phosphate
Compartment: plastid stroma
Catalyst: ribulose-phosphate 3-epimerase, D-ribulose-phosphate 3-epimerase activity (EC 5.1.3.1)
Where:
  ribulose-phosphate 3-epimerase = any of BGIOSGA031047, BGIOSGA011944
Next: step 4

Members (25): BGIOSGA000301, BGIOSGA004619, BGIOSGA004775, BGIOSGA007623, BGIOSGA008865, BGIOSGA009376, BGIOSGA009714, BGIOSGA011944, BGIOSGA016111, BGIOSGA016539, BGIOSGA016558, BGIOSGA018498, BGIOSGA019844, BGIOSGA020715, BGIOSGA020726, BGIOSGA021999, BGIOSGA022654, BGIOSGA023247, BGIOSGA024728, BGIOSGA027739, BGIOSGA029371, BGIOSGA031047, BGIOSGA037257, BGIOSGA037260, OsI_10887